# Glycine, serine and threonine metabolism - Corynebacterium suedekumii
KEGG pathway csue00260
Organism: Corynebacterium suedekumii (Prokaryotes > Bacteria > Actinomycetota > Corynebacterium)
Genes are placed on KEGG's reference pathway by orthology. The organism may not use every step.
Only part of this genome's gene assignments is listed here.
Class: Metabolism > Amino acid metabolism

Serine is derived from 3-phospho-D-glycerate, an intermediate of glycolysis, and glycine is derived from serine. Threonine is an essential amino acid, which animals cannot synthesize. In bacteria and plants, threonine is derived from aspartate.

Serine biosynthesis, glycerate-3P => serine (module M00020, complete in this genome)
(1) 3-Phospho-D-glycerate <=> 3-Phosphonooxypyruvate. 3-Phospho-D-glycerate + NAD+ <=> 3-Phosphonooxypyruvate + NADH + H+ (R01513, EC 1.1.1.95). Catalysed by D-3-phosphoglycerate dehydrogenase / 2-oxoglutarate reductase: serA (QP029_10100).
(2) 3-Phosphonooxypyruvate <=> O-Phospho-L-serine. O-Phospho-L-serine + 2-Oxoglutarate <=> 3-Phosphonooxypyruvate + L-Glutamate (R04173, EC 2.6.1.52). Catalysed by phosphoserine aminotransferase: serC (QP029_07530).
(3) O-Phospho-L-serine => L-Serine. O-Phospho-L-serine + H2O <=> L-Serine + Orthophosphate (R00582, EC 3.1.3.3). Catalysed by phosphoserine phosphatase: serB (QP029_01165).

Glycine cleavage system (module M00621, complete in this genome)
(1) Glycine + Lipoylprotein <=> [Protein]-S8-aminomethyldihydrolipoyllysine + CO2 (R03425, EC 1.4.4.2). Catalysed by glycine cleavage system P protein (glycine dehydrogenase): gcvP (QP029_13295).
(2) [Protein]-S8-aminomethyldihydrolipoyllysine + Tetrahydrofolate <=> Dihydrolipoylprotein + 5,10-Methylenetetrahydrofolate + Ammonia (R04125, EC 2.1.2.10). Catalysed by glycine cleavage system T protein (aminomethyltransferase): gcvT (QP029_13300).
(3) Dihydrolipoylprotein => Lipoylprotein. Dihydrolipoylprotein + NAD+ <=> Lipoylprotein + NADH + H+ (R03815, EC 1.8.1.4). Catalysed by dihydrolipoyl dehydrogenase: lpdA (QP029_05320).
(4) From the substrate of step 2: Glycine + Tetrahydrofolate => Ammonia + 5,10-Methylenetetrahydrofolate. Glycine + Tetrahydrofolate + NAD+ <=> 5,10-Methylenetetrahydrofolate + Ammonia + CO2 + NADH + H+ (R01221, EC 1.4.1.27). Catalysed by glycine cleavage system P protein (glycine dehydrogenase): gcvP; dihydrolipoyl dehydrogenase: lpdA; glycine cleavage system T protein (aminomethyltransferase): gcvT; glycine cleavage system H protein: gcvH (QP029_13305).

Further reactions
  L-Homoserine => O-Phospho-L-homoserine. ATP + L-Homoserine <=> ADP + O-Phospho-L-homoserine (R01771, EC 2.7.1.39). Catalysed by homoserine kinase: thrB (QP029_09600).
  O-Phospho-L-homoserine => L-Threonine. O-Phospho-L-homoserine + H2O <=> L-Threonine + Orthophosphate (R01466, EC 4.2.3.1). Catalysed by threonine synthase: thrC (QP029_13425).
  Glycine <=> L-Serine. 5,10-Methylenetetrahydrofolate + Glycine + H2O <=> Tetrahydrofolate + L-Serine (R00945, EC 2.1.2.1). Catalysed by glycine hydroxymethyltransferase: glyA (QP029_08530).
  L-Serine => Pyruvate. L-Serine <=> Pyruvate + Ammonia (R00220, EC 4.3.1.19). Catalysed by threonine dehydratase: ilvA (QP029_12960).
  L-Threonine => 2-Oxobutanoate. L-Threonine <=> 2-Oxobutanoate + Ammonia (R00996, EC 4.3.1.19). Catalysed by threonine dehydratase: ilvA.
  L-Serine => L-Tryptophan. L-Serine + Indoleglycerol phosphate <=> L-Tryptophan + D-Glyceraldehyde 3-phosphate + H2O (R02722, EC 4.2.1.20). Catalysed by tryptophan synthase alpha chain: trpA (QP029_03775); tryptophan synthase beta chain: trpB (QP029_03770).
  D-Glycerate => 2-Phospho-D-glycerate. D-Glycerate + ATP <=> 2-Phospho-D-glycerate + ADP (R08572, EC 2.7.1.165). Catalysed by glycerate 2-kinase: QP029_00535, QP029_11195, QP029_12775.
  2-Phospho-D-glycerate <=> 3-Phospho-D-glycerate (R01518, EC 5.4.2.11). Catalysed by 2,3-bisphosphoglycerate-dependent phosphoglycerate mutase: QP029_05420.

Modules complete in this genome
  Serine biosynthesis, glycerate-3P => serine (M00020)
  Glycine cleavage system (M00621)
